Coenzyme metabolism > chlorophyll metabolism > chlorophyll biosynthesis > chlorophyllide a oxygenase (CAO)
Setaria viridis, MapMan bin assignment (PLAZA 5.0)

Identifier: 7.13.1.6
Parent bin: Coenzyme metabolism > chlorophyll metabolism > chlorophyll biosynthesis

Genes assigned to this bin (1):
- LOC117857915 (chlorophyllide a oxygenase, chloroplastic)
